ethylene biosynthesis III (microbes) in Corynebacterium pseudopelargi
Subsystem of Corynebacterium-Pseudopelargi (paromita98/RECONSTRUCTION-OF-GENOME-SCALE-METABOLIC-MODEL), a genome-scale metabolic model of Corynebacterium pseudopelargi. It holds 3 reactions and 2 genes.

1. Fe2+:NAD+ oxidoreductase (rxn00068_c0), EC 1.16.1.7
   NADH + 2 fe3 => H+ + NAD + 2 Fe2+  (cytosol)

2. Superoxide:superoxide oxidoreductase (rxn00206_c0), EC 1.15.1.1
   2 H+ + 2 O2- => H2O2 + O2  (cytosol)
   Genes: NZ_CP033898_1_144057_143467

3. L-methionine:2-oxo-acid aminotransferase (rxn14382_c0), EC 2.6.1.88
   L-Methionine + 2-Oxo acid <=> H+ + 4-methylthio 2-oxobutyrate + L-Amino acid  (cytosol)
   Genes: NZ_CP033898_1_1714873_1715997

Genes: NZ_CP033898_1_144057_143467, NZ_CP033898_1_1714873_1715997